Organism: Prasinoderma coloniale
Source: MapMan bin assignment (PLAZA 5.0)

Genes assigned to this bin (1):
- PRCOL_00004072

MapMan bin: Cell cycle organisation > cytokinesis > phragmoplast microtubule organization > Kinesin-12-regulating protein kinase (TIO)
Identifier: 13.4.3.2
Parent bin: Cell cycle organisation > cytokinesis > phragmoplast microtubule organization
